# RNA biosynthesis > transcriptional regulation > bZIP  transcription factor superfamily > TGA transcription factor activity > transcriptional co-activator (BOP)

Organism: Triticum aestivum
Source: MapMan bin assignment (PLAZA 5.0)

Genes assigned to this bin (6):
- LOC123063461 (BTB/POZ domain and ankyrin repeat-containing protein NPR5)
- LOC123072472 (BTB/POZ domain and ankyrin repeat-containing protein NPR5)
- LOC123080695 (BTB/POZ domain and ankyrin repeat-containing protein NPR5)
- LOC123103056 (BTB/POZ domain and ankyrin repeat-containing protein NH5.2)
- LOC123111232 (BTB/POZ domain and ankyrin repeat-containing protein NH5.2)
- LOC123120298 (BTB/POZ domain and ankyrin repeat-containing protein NH5.2)

Identifier: 15.5.4.4.2
Parent bin: RNA biosynthesis > transcriptional regulation > bZIP  transcription factor superfamily > TGA transcription factor activity
